MapMan bin: RNA processing > organelle machinery > plastidial mRNA stabilisation > ribonucleoprotein (CP33b)
Species: Oryza brachyantha
Database: MapMan bin assignment (PLAZA 5.0)
Identifier: 16.11.2.4
Parent bin: RNA processing > organelle machinery > plastidial mRNA stabilisation

Genes assigned to this bin (1):
- LOC102722850 (31 kDa ribonucleoprotein, chloroplastic-like)
